Organism: Pseudomonas mangrovi. Proteins placed by automatic annotation (unreviewed entries).

Sub-pathway: 1-deoxy-D-xylulose 5-phosphate from D-glyceraldehyde 3-phosphate and pyruvate
Step 1 of 1: 1-deoxy-D-xylulose-5-phosphate synthase (EC 2.2.1.7). Genes: dxs (DBO85_12305, A0A2T5P8T6)
  D-glyceraldehyde 3-phosphate + pyruvate + H(+) = 1-deoxy-D-xylulose 5-phosphate + CO2 [RHEA:12605]

Pathway: 1-deoxy-D-xylulose 5-phosphate biosynthesis (metabolic intermediate biosynthesis) in Pseudomonas mangrovi.
